Organism: Petunia axillaris
Source: MapMan bin assignment (PLAZA 5.0)

Genes assigned to this bin (1):
- Peaxi162Scf01333g00134

MapMan bin: Lipid metabolism > fatty acid biosynthesis > mitochondrial fatty acid synthase (mtFAS) system > ketoacyl-ACP synthase (mtKAS)
Identifier: 5.1.5.5
Parent bin: Lipid metabolism > fatty acid biosynthesis > mitochondrial fatty acid synthase (mtFAS) system
